Organism: Oceanobacillus piezotolerans. Proteins placed by automatic annotation (unreviewed entries).

Sub-pathway: L-glutamate from L-proline
Step 1 of 2: proline dehydrogenase (EC 1.5.5.2). Genes: D8M04_00435 (A0A498DAY3)
  L-proline + a quinone = (S)-1-pyrroline-5-carboxylate + a quinol + H(+) [RHEA:23784]
Step 2 of 2: L-glutamate gamma-semialdehyde dehydrogenase (EC 1.2.1.88). Genes: pruA (D8M04_00430, A0A498DC22)
  L-glutamate 5-semialdehyde + NAD(+) + H2O = L-glutamate + NADH + 2 H(+) [RHEA:30235]

Pathway: L-proline degradation into L-glutamate (amino-acid degradation) in Oceanobacillus piezotolerans.
